Organism: Candidatus Ruthia magnifica str. Cm (Calyptogena magnifica). Proteins placed by automatic annotation (unreviewed entries).

Sub-pathway: menaquinol from 1,4-dihydroxy-2-naphthoate
Step 2 of 2: demethylmenaquinone methyltransferase (EC 2.1.1.163); 2-methoxy-6-polyprenyl-1,4-benzoquinol methylase (EC 2.1.1.201). Genes: ubiE (Rmag_1064, A1AXW1)
  a 2-demethylmenaquinol + S-adenosyl-L-methionine = a menaquinol + S-adenosyl-L-homocysteine + H(+) [RHEA:42640]
  a 2-methoxy-6-(all-trans-polyprenyl)benzene-1,4-diol + S-adenosyl-L-methionine = a 5-methoxy-2-methyl-3-(all-trans-polyprenyl)benzene-1,4-diol + S-adenosyl-L-homocysteine + H(+) [RHEA:28286]

Pathway: menaquinone biosynthesis (quinol/quinone metabolism) in Candidatus Ruthia magnifica str. Cm (Calyptogena magnifica).
